Organism: Tropilaelaps mercedesae. Proteins placed by automatic annotation (unreviewed entries).

Member: prostaglandin-E synthase (EC 5.3.99.3). Genes: BIW11_06869 (A0A1V9XWD4)
  prostaglandin H2 = prostaglandin E2 [RHEA:12893]
  prostaglandin H2 = (12S)-hydroxy-(5Z,8E,10E)-heptadecatrienoate + malonaldehyde [RHEA:48644]

Pathway: prostaglandin biosynthesis (lipid metabolism) in Tropilaelaps mercedesae.
